Citric Acid Cycle in Fodinicurvata sediminis DSM 21159
Subsystem of EMBL GEMs Fodinicurvata sediminis DSM 21159, a genome-scale metabolic model of Fodinicurvata sediminis DSM 21159. It holds 10 reactions and 12 genes.
The model file names no subsystems; reactions are grouped by the subsystem or pathway that their identifiers have in BiGG, VMH, KEGG or MetaCyc, so a group may be only a fragment of its pathway.

reaction | equation | compartment | EC | gene rule | PMID
Oxoglutarate dehydrogenase (dihydrolipoamide S-succinyltransferase) | CoA + S Succinyldihydrolipoamide → Succinyl-CoA + Dihydrolipoamide | cytosol | 2.3.1.61 | WP_022728554.1 | -
Succinyl-CoA synthetase (ADP-forming) | ATP + CoA + Succinate ⇌ ADP + Phosphate + Succinyl-CoA | cytosol | 6.2.1.5 | (WP_022728556.1 and WP_022728557.1) or (WP_022728556.1 and WP_022729352.1) | -
Fumarate reductase | 2-Demethylmenaquinol 8 + Fumarate → 2-Demethylmenaquinone 8 + Succinate | cytosol | 1.3.99.1 | - | -
Fumarase | Fumarate + H2O ⇌ L-Malate | cytosol | 4.2.1.2 | WP_022729205.1 or WP_022730024.1 | -
Malate dehydrogenase | L-Malate + NAD+ ⇌ H+ + NADH + Oxaloacetate | cytosol | 1.1.1.37 | WP_022728559.1 or WP_051152133.1 | -
Citrate synthase | Acetyl-CoA + H2O + Oxaloacetate → Citrate + CoA + H+ | cytosol | 2.3.3.3 | WP_022726904.1 or WP_022727533.1 | -
Aconitase | Citrate ⇌ Isocitrate | cytosol | 4.2.1.3 | WP_081649709.1 | -
Aconitase (half-reaction B, Isocitrate hydro-lyase) | Cis-Aconitate + H2O ⇌ Isocitrate | cytosol | 4.2.1.3 | WP_081649709.1 | -
Isocitrate dehydrogenase (NADP) | Isocitrate + NADP+ ⇌ 2-Oxoglutarate + CO2 + NADPH | cytosol | 1.1.1.42 | WP_022727302.1 | -
Aconitase (half-reaction A, Citrate hydro-lyase) | Citrate ⇌ Cis-Aconitate + H2O | cytosol | 4.2.1.3 | WP_081649709.1 | -

Genes: WP_081649709.1, WP_022728554.1, WP_022726904.1, WP_022727533.1, WP_022729205.1, WP_022730024.1, WP_022727302.1, WP_022728559.1, WP_051152133.1, WP_022728556.1, WP_022728557.1, WP_022729352.1